Glycolysis / Gluconeogenesis in Kytococcus aerolatus DSM 22179
Subsystem of EMBL GEMs Kytococcus aerolatus DSM 22179, a genome-scale metabolic model of Kytococcus aerolatus DSM 22179. It holds 19 reactions and 22 genes.
The model file names no subsystems; reactions are grouped by the subsystem or pathway that their identifiers have in BiGG, VMH, KEGG or MetaCyc, so a group may be only a fragment of its pathway.

- Ethanol + NADP+ ⇌ Acetaldehyde + H+ + NADPH in the cytosol. Alcohol dehydrogenase (ethanol, NADP) (EC 1.1.1.1, 1.1.1.184, 1.1.1.2), encoded by WP_088817612.1 or WP_088817657.1.
- D-Glycerate 2-phosphate ⇌ H2O + Phosphoenolpyruvate in the cytosol. Enolase (EC 4.2.1.11), encoded by WP_088819266.1.
- ADP + H+ + Phosphoenolpyruvate → ATP + Pyruvate in the cytosol. Pyruvate kinase (EC 2.7.1.40), encoded by WP_088817120.1.
- CoA + NAD+ + Pyruvate → Acetyl-CoA + CO2 + NADH in the cytosol. Pyruvate dehydrogenase (EC 2.3.1.12), encoded by WP_088817375.1 and WP_088818788.1 and WP_088819246.1.
- D-Fructose 1,6-bisphosphate ⇌ Dihydroxyacetone phosphate + Glyceraldehyde 3-phosphate in the cytosol. Fructose-bisphosphate aldolase (EC 4.1.2.13), encoded by WP_088818890.1.
- Dihydroxyacetone phosphate ⇌ Glyceraldehyde 3-phosphate in the cytosol. Triose-phosphate isomerase (EC 5.3.1.1), encoded by WP_088817137.1 or WP_088817138.1.
- Glyceraldehyde 3-phosphate + NAD+ + Phosphate ⇌ 3-Phospho-D-glyceroyl phosphate + H+ + NADH in the cytosol. Glyceraldehyde-3-phosphate dehydrogenase (EC 1.2.1.59), encoded by WP_088817136.1 or WP_088818611.1.
- 3-Phospho-D-glycerate + ATP ⇌ 3-Phospho-D-glyceroyl phosphate + ADP in the cytosol. Phosphoglycerate kinase (EC 2.7.2.3), encoded by WP_088817137.1.
- D-Fructose 1,6-bisphosphate + H2O → D-Fructose 6-phosphate + Phosphate in the cytosol. Fructose-bisphosphatase (EC 3.1.3.11), encoded by WP_088817682.1.
- Beta D glucose 6 phosphate ⇌ D-Fructose 6-phosphate in the cytosol. Glucose 6 phosphate isomerase (EC 5.3.1.9), encoded by WP_088817144.1.
- D-Glucose 6-phosphate ⇌ D-Fructose 6-phosphate in the cytosol. Glucose-6-phosphate isomerase (EC 5.3.1.9), encoded by WP_088817144.1.
- NAD+ + Dihydrolipolprotein → H+ + NADH + Lipoylprotein in the cytosol. Glycine-cleavage complex (EC 1.8.1.4), no gene assigned.
- ATP + D-Glucose → ADP + D-Glucose 6-phosphate + H+ in the cytosol. Hexokinase (D-glucose:ATP) (EC 2.7.1.2), encoded by WP_088817354.1.
- D-Glycerate 2-phosphate ⇌ 3-Phospho-D-glycerate in the cytosol. Phosphoglycerate mutase (EC 5.4.2.12), encoded by WP_088817915.1 or WP_088819035.1 or WP_088819092.1.
- Glycogen → Branching glycogen in the cytosol. 1,4-alpha-glucan branching enzyme (glycogen -> bglycogen) (EC 2.4.1.18), encoded by WP_088818555.1.
- Branching glycogen → Glycogen in the cytosol. Glycogen debranching enzyme (bglycogen -> glycogen) (EC 2.4.1.18), encoded by WP_088818842.1.
- Glycogen + Phosphate → D-Glucose 1-phosphate in the cytosol. Glycogen phosphorylase, encoded by WP_088818555.1.
- ATP + D-Glucose 1-phosphate + H+ → ADPglucose + Diphosphate in the cytosol. Glucose-1-phosphate adenylyltransferase (EC 2.7.7.27), encoded by WP_088817252.1 or WP_088818330.1.
- ADPglucose → ADP + Glycogen + H+ in the cytosol. Glycogen synthase (ADPGlc) (EC 2.4.1.21), no gene assigned.